One subsystem of EMBL GEMs Psychroserpens damuponensis JCM 17632, a genome-scale metabolic model of Psychroserpens damuponensis JCM 17632: 8 reactions and 12 genes.
The model file names no subsystems; reactions are grouped by the subsystem or pathway that their identifiers have in BiGG, VMH, KEGG or MetaCyc, so a group may be only a fragment of its pathway.

1. Glucose dehydrogenase (ubiquinone-8 as acceptor) (periplasm)
   Ubiquinone-8 [cytosol] + D-Glucose [periplasm] + H2O [periplasm] => Ubiquinol-8 [cytosol] + D-Gluconate [periplasm] + H+ [periplasm]
   Genes: WP_040279090.1 or WP_040279950.1

2. NADH dehydrogenase (ubiquinone-8 )
   H+ + NADH + Ubiquinone-8 => NAD+ + Ubiquinol-8  (cytosol)
   Genes: WP_040279808.1

3. Thioredoxin reductase (NADPH), EC 1.8.1.9
   H+ + NADPH + Oxidized thioredoxin => NADP+ + Reduced thioredoxin  (cytosol)
   Genes: WP_040279233.1 or WP_040279775.1 or WP_040279902.1 or WP_040280026.1 or WP_040281225.1 or WP_040282441.1 or (WP_040279775.1 and WP_040280391.1) or (WP_040279775.1 and WP_040281356.1)

4. Cytochrome oxidase bd (menaquinol-8: 2 protons) (periplasm)
   2 H+ [cytosol] + Menaquinol 8 [cytosol] + 0.5 O2 [cytosol] => H2O [cytosol] + Menaquinone 8 [cytosol] + 2 H+ [periplasm]

5. NADH dehydrogenase (menaquinone-8 & 0 protons)
   H+ + Menaquinone 8 + NADH => Menaquinol 8 + NAD+  (cytosol)
   Genes: WP_040278280.1 or WP_040279808.1

6. NADPH Quinone Reductase (Menaquinone-8)
   H+ + Menaquinone 8 + NADPH => Menaquinol 8 + NADP+  (cytosol)
   Genes: WP_040278280.1

7. NADH dehydrogenase (demethylmenaquinone-8 & 0 protons)
   2-Demethylmenaquinone 8 + H+ + NADH => 2-Demethylmenaquinol 8 + NAD+  (cytosol)
   Genes: WP_040279808.1

8. Trimethylamine N-oxide reductase (demethylmenaquinol 8)
   2-Demethylmenaquinol 8 [cytosol] + H+ [extracellular space] + Trimethylamine N-oxide [extracellular space] => 2-Demethylmenaquinone 8 [cytosol] + H2O [extracellular space] + Trimethylamine [extracellular space]

Genes: WP_040279090.1, WP_040279950.1, WP_040278280.1, WP_040279808.1, WP_040279233.1, WP_040279775.1, WP_040279902.1, WP_040280026.1, WP_040281225.1, WP_040282441.1, WP_040280391.1, WP_040281356.1

Subsystem: Oxidative Phosphorylation